Organism: Deinococcus reticulitermitis. Proteins placed by automatic annotation (unreviewed entries).

Sub-pathway: IMP from 5-formamido-1-(5-phospho-D-ribosyl)imidazole-4-carboxamide
Step 1 of 1: IMP cyclohydrolase (EC 3.5.4.10); phosphoribosylaminoimidazolecarboxamide formyltransferase (EC 2.1.2.3). Genes: purH (SAMN04488058_104136, A0A1H6WD03)
  IMP + H2O = 5-formamido-1-(5-phospho-D-ribosyl)imidazole-4-carboxamide [RHEA:18445]
  (6R)-10-formyltetrahydrofolate + 5-amino-1-(5-phospho-beta-D-ribosyl)imidazole-4-carboxamide = 5-formamido-1-(5-phospho-D-ribosyl)imidazole-4-carboxamide + (6S)-5,6,7,8-tetrahydrofolate [RHEA:22192]

Sub-pathway: N(1)-(5-phospho-D-ribosyl)glycinamide from 5-phospho-alpha-D-ribose 1-diphosphate
Step 1 of 2: amidophosphoribosyltransferase (EC 2.4.2.14). Genes: purF (SAMN04488058_11572, A0A1H7BBL0)
  5-phospho-beta-D-ribosylamine + L-glutamate + diphosphate = 5-phospho-alpha-D-ribose 1-diphosphate + L-glutamine + H2O [RHEA:14905]
Step 2 of 2: phosphoribosylamine--glycine ligase (EC 6.3.4.13). Genes: purD (SAMN04488058_11433, A0A1H7ARZ9)
  5-phospho-beta-D-ribosylamine + glycine + ATP = N(1)-(5-phospho-beta-D-ribosyl)glycinamide + ADP + phosphate + H(+) [RHEA:17453]

Sub-pathway: N(2)-formyl-N(1)-(5-phospho-D-ribosyl)glycinamide from N(1)-(5-phospho-D-ribosyl)glycinamide (10-formyl THF route)
Step 1 of 1: phosphoribosylglycinamide formyltransferase 1 (EC 2.1.2.2). Genes: purN (SAMN04488058_101544, A0A1H6TIY6)
  N(1)-(5-phospho-beta-D-ribosyl)glycinamide + (6R)-10-formyltetrahydrofolate = N(2)-formyl-N(1)-(5-phospho-beta-D-ribosyl)glycinamide + (6S)-5,6,7,8-tetrahydrofolate + H(+) [RHEA:15053]

Sub-pathway: 5-amino-1-(5-phospho-D-ribosyl)imidazole from N(2)-formyl-N(1)-(5-phospho-D-ribosyl)glycinamide
Step 1 of 2: phosphoribosylformylglycinamidine synthase (EC 6.3.5.3). Genes: purL (SAMN04488058_11571, A0A1H7B260), purS (SAMN04488058_11569, A0A1H7BEE8)
  N(2)-formyl-N(1)-(5-phospho-beta-D-ribosyl)glycinamide + L-glutamine + ATP + H2O = 2-formamido-N(1)-(5-O-phospho-beta-D-ribosyl)acetamidine + L-glutamate + ADP + phosphate + H(+) [RHEA:17129]
Step 1 of 2: phosphoribosylformylglycinamidine synthase (EC 6.3.5.3); glutaminase (EC 3.5.1.2). Genes: purQ (SAMN04488058_11570, A0A1H7B4K6)
  N(2)-formyl-N(1)-(5-phospho-beta-D-ribosyl)glycinamide + L-glutamine + ATP + H2O = 2-formamido-N(1)-(5-O-phospho-beta-D-ribosyl)acetamidine + L-glutamate + ADP + phosphate + H(+) [RHEA:17129]
  L-glutamine + H2O = L-glutamate + NH4(+) [RHEA:15889]
Step 2 of 2: phosphoribosylformylglycinamidine cyclo-ligase (EC 6.3.3.1). Genes: purM (SAMN04488058_101449, A0A1H6T091)
  2-formamido-N(1)-(5-O-phospho-beta-D-ribosyl)acetamidine + ATP = 5-amino-1-(5-phospho-beta-D-ribosyl)imidazole + ADP + phosphate + H(+) [RHEA:23032]

Sub-pathway: 5-amino-1-(5-phospho-D-ribosyl)imidazole-4-carboxylate from 5-amino-1-(5-phospho-D-ribosyl)imidazole (N5-CAIR route)
Step 1 of 2: 5-(carboxyamino)imidazole ribonucleotide synthase (EC 6.3.4.18). Genes: purK (SAMN04488058_11189, A0A1H7AF61)
  5-amino-1-(5-phospho-beta-D-ribosyl)imidazole + hydrogencarbonate + ATP = 5-carboxyamino-1-(5-phospho-D-ribosyl)imidazole + ADP + phosphate + 2 H(+) [RHEA:19317]
Step 2 of 2: 5-(carboxyamino)imidazole ribonucleotide mutase (EC 5.4.99.18). Genes: purE (SAMN04488058_11190, A0A1H7AC57)
  5-carboxyamino-1-(5-phospho-D-ribosyl)imidazole + H(+) = 5-amino-1-(5-phospho-D-ribosyl)imidazole-4-carboxylate [RHEA:13193]

Sub-pathway: 5-amino-1-(5-phospho-D-ribosyl)imidazole-4-carboxamide from 5-amino-1-(5-phospho-D-ribosyl)imidazole-4-carboxylate
Step 1 of 2: phosphoribosylaminoimidazolesuccinocarboxamide synthase (EC 6.3.2.6). Genes: purC (SAMN04488058_11568, A0A1H7BBS9)
  5-amino-1-(5-phospho-D-ribosyl)imidazole-4-carboxylate + L-aspartate + ATP = (2S)-2-[5-amino-1-(5-phospho-beta-D-ribosyl)imidazole-4-carboxamido]succinate + ADP + phosphate + 2 H(+) [RHEA:22628]
Step 2 of 2: adenylosuccinate lyase (EC 4.3.2.2). Genes: SAMN04488058_10412 (A0A1H6WDW8)
  N(6)-(1,2-dicarboxyethyl)-AMP = fumarate + AMP [RHEA:16853]
  (2S)-2-[5-amino-1-(5-phospho-beta-D-ribosyl)imidazole-4-carboxamido]succinate = 5-amino-1-(5-phospho-beta-D-ribosyl)imidazole-4-carboxamide + fumarate [RHEA:23920]

Sub-pathway: formate from 10-formyl-5,6,7,8-tetrahydrofolate
Step 1 of 1: formyltetrahydrofolate deformylase (EC 3.5.1.10). Genes: purU (SAMN04488058_11617, A0A1H7B4U5)
  (6R)-10-formyltetrahydrofolate + H2O = (6S)-5,6,7,8-tetrahydrofolate + formate + H(+) [RHEA:19833]

Pathway: IMP biosynthesis via de novo pathway (purine metabolism) in Deinococcus reticulitermitis.
